Organism: Ferroacidibacillus organovorans. Proteins placed by automatic annotation (unreviewed entries).

Sub-pathway: 2-amino-4-hydroxy-6-hydroxymethyl-7,8-dihydropteridine diphosphate from 7,8-dihydroneopterin triphosphate
Step 3 of 4: dihydroneopterin aldolase (EC 4.1.2.25). Genes: ATW55_11530 (A0A101XPB7), B2M26_11690 (A0A162UXP3)
  7,8-dihydroneopterin = 6-hydroxymethyl-7,8-dihydropterin + glycolaldehyde [RHEA:10540]
Step 4 of 4: 2-amino-4-hydroxy-6-hydroxymethyldihydropteridine diphosphokinase (EC 2.7.6.3). Genes: ATW55_00815 (A0A117SY56), B2M26_14225 (A0A162UQF2)
  6-hydroxymethyl-7,8-dihydropterin + ATP = (7,8-dihydropterin-6-yl)methyl diphosphate + AMP + H(+) [RHEA:11412]

Sub-pathway: 7,8-dihydrofolate from 2-amino-4-hydroxy-6-hydroxymethyl-7,8-dihydropteridine diphosphate and 4-aminobenzoate
Step 1 of 2: dihydropteroate synthase (EC 2.5.1.15). Genes: ATW55_00810 (A0A101XRX5), B2M26_14230 (A0A162UQX5)
  (7,8-dihydropterin-6-yl)methyl diphosphate + 4-aminobenzoate = 7,8-dihydropteroate + diphosphate [RHEA:19949]

Pathway: tetrahydrofolate biosynthesis (cofactor biosynthesis) in Ferroacidibacillus organovorans.
